One subsystem of AGORA2 Fusobacterium gonidiaformans 3 1 5R, a genome-scale metabolic model of Fusobacterium gonidiaformans 3 1 5R, version 2.01: 42 reactions and 21 genes.

1. Adenylate Kinase, EC 2.7.4.3
   AMP + ATP <=> 2 ADP  (cytosol)
   Genes: 469605.7.1804_17.peg

2. adenylate kinase (dTTP)
   AMP + dTTP <=> ADP + dTDP  (cytosol)
   Genes: 469605.7.1804_17.peg

3. Adentylate Kinase (GTP), EC 2.7.4.10, 2.7.4.4
   AMP + GTP <=> ADP + GDP  (cytosol)
   Genes: 469605.7.1804_17.peg

4. adenylate kinase (CTP)
   AMP + CTP <=> ADP + CDP  (cytosol)
   Genes: 469605.7.1804_17.peg

5. Cytidylate Kinase (CMP), EC 2.7.4.14, 2.7.4.25
   ATP + CMP <=> ADP + CDP  (cytosol)
   Genes: 469605.3.peg.799

6. Ribonucleoside-Diphosphate Reductase (CDP), EC 1.17.4.1
   CDP + Reduced thioredoxin => dCDP + H2O + Oxidized thioredoxin  (cytosol)
   Genes: 469605.3.peg.1717 and 469605.3.peg.1718

7. adenylate kinase (dCTP)
   AMP + dCTP <=> ADP + dCDP  (cytosol)
   Genes: 469605.7.1804_17.peg

8. Cytidylate Kinase (dCMP), EC 2.7.4.13, 2.7.4.14, 2.7.4.25
   ATP + dCMP <=> ADP + dCDP  (cytosol)
   Genes: 469605.3.peg.799

9. ADPribose Diphosphatase, EC 3.6.1.13
   ADPribose + H2O => AMP + 2 H+ + alpha-D-Ribose 5-phosphate  (cytosol)
   Genes: 469605.3.peg.192

10. Adenylosuccinate Synthase, EC 6.3.4.4
   L-aspartate + GTP + IMP => N6-(1,2-Dicarboxyethyl)-AMP + GDP + 2 H+ + phosphate  (cytosol)
   Genes: 469605.7.285.peg

11. 3, 5-Bisphosphate Nucleotidase, EC 3.1.3.7, 3.1.3.97
   H2O + adenosine 3,5-bismonophosphate(4-) => AMP + phosphate  (cytosol)

12. ATPcytidine 5-Phosphotransferase, EC 2.7.1.213, 2.7.1.48
   ATP + Cytidine => ADP + CMP + H+  (cytosol)
   Genes: 469605.3.peg.287

13. cytidine kinase (GTP), EC 2.7.1.213, 2.7.1.48
   Cytidine + GTP => CMP + GDP + H+  (cytosol)
   Genes: 469605.3.peg.287

14. ITPcytidine 5-phosphotransferase, EC 2.7.4.14
   Cytidine + ITP(3-) => CMP + H+ + IDP(3-)  (cytosol)
   Genes: 469605.3.peg.799

15. UTPcytidine 5-phosphotransferase, EC 2.7.1.48
   Cytidine + UTP => CMP + H+ + UDP  (cytosol)
   Genes: 469605.3.peg.287

16. Deoxyguanylate Kinase (dGMP:ATP), EC 2.7.4.12, 2.7.4.13, 2.7.4.8
   ATP + dGMP <=> ADP + dGDP  (cytosol)
   Genes: 469605.3.peg.1537

17. adenylate kinase (dGTP)
   AMP + dGTP <=> ADP + dGDP  (cytosol)
   Genes: 469605.7.1804_17.peg

18. Deoxyuridine Phosphorylase, EC 2.4.2.1, 2.4.2.2, 2.4.2.3, 2.4.2.4
   Deoxyuridine + phosphate <=> 2-Deoxy-D-ribose 1-phosphate + uracil  (cytosol)
   Genes: 469605.3.peg.1408 or 469605.3.peg.1710

19. IMP Dehydrogenase, EC 1.1.1.205
   H2O + IMP + NAD+ => H+ + NADH + Xanthosine 5-phosphate  (cytosol)
   Genes: 469605.7.241_19.peg or 469605.7.242_19.peg

20. GMP Synthase, EC 6.3.5.2
   ATP + L-glutamine + H2O + Xanthosine 5-phosphate => AMP + L-glutamate + GMP + 2 H+ + Diphosphate  (cytosol)
   Genes: 469605.7.1792_17.peg

21. Guanylate Kinase (GMP:ATP), EC 2.7.4.8
   ATP + GMP <=> ADP + GDP  (cytosol)
   Genes: 469605.3.peg.1537

22. guanylate kinase (GMPdATP), EC 2.7.4.8
   dATP + GMP <=> dADP + GDP  (cytosol)
   Genes: 469605.3.peg.1537

23. adenylate kinase (dATP)
   AMP + dATP <=> ADP + dADP  (cytosol)
   Genes: 469605.7.1804_17.peg

24. ATP:AMP Phosphotransferase Ec:2.7.4.11
   ATP + dAMP(2-) <=> ADP + dADP  (cytosol)
   Genes: 469605.3.peg.1794

25. Purine-Nucleoside Phosphorylase (Adenosine), EC 2.4.2.1
   Adenosine + phosphate <=> Adenine + alpha-D-Ribose 1-phosphate  (cytosol)
   Genes: 469605.3.peg.1710

26. Purine-Nucleoside Phosphorylase (Xanthosine), EC 2.4.2.-, 2.4.2.1
   phosphate + xanthosine <=> alpha-D-Ribose 1-phosphate + Xanthine  (cytosol)
   Genes: 469605.3.peg.1710

27. Ribonucleoside-Diphosphate Reductase (ADP), EC 1.17.4.1
   ADP + Reduced thioredoxin => dADP + H2O + Oxidized thioredoxin  (cytosol)
   Genes: 469605.3.peg.1717 and 469605.3.peg.1718

28. Ribonucleoside-Diphosphate Reductase (GDP), EC 1.17.4.1
   GDP + Reduced thioredoxin => dGDP + H2O + Oxidized thioredoxin  (cytosol)
   Genes: 469605.3.peg.1717 and 469605.3.peg.1718

29. Ribonucleoside-Diphosphate Reductase (UDP), EC 1.17.4.1
   Reduced thioredoxin + UDP => dUDP + H2O + Oxidized thioredoxin  (cytosol)
   Genes: 469605.3.peg.1717 and 469605.3.peg.1718

30. adenylate kinase (dUTP)
   AMP + dUTP <=> ADP + dUDP  (cytosol)
   Genes: 469605.7.1804_17.peg

31. ATP:dUMP Phosphotransferase, EC 3.2.1.18
   ATP + dUMP <=> ADP + dUDP  (cytosol)
   Genes: 469605.3.peg.1761

32. ribonucleoside-triphosphate reductase (ATP), EC 1.17.4.2
   ATP + Reduced thioredoxin => dATP + H2O + Oxidized thioredoxin  (cytosol)
   Genes: 469605.3.peg.568

33. ribonucleoside-triphosphate reductase (GTP), EC 1.17.4.2
   GTP + Reduced thioredoxin => dGTP + H2O + Oxidized thioredoxin  (cytosol)
   Genes: 469605.3.peg.568

34. Nucleoside triphosphate tripolyhydrolase, EC 3.1.5.1
   dGTP + H2O => Deoxyguanosine + triphosphate(5-)  (cytosol)
   Genes: 469605.3.peg.1027

35. adenylate kinase (Inorganic triphosphate), EC 2.7.4.3
   AMP + triphosphate(5-) <=> ADP + Diphosphate  (cytosol)
   Genes: 469605.3.peg.1794

36. ribonucleoside-triphosphate reductase (CTP), EC 1.17.4.2
   CTP + Reduced thioredoxin => dCTP + H2O + Oxidized thioredoxin  (cytosol)
   Genes: 469605.3.peg.568

37. ribonucleoside-triphosphate reductase (UTP), EC 1.17.4.2
   Reduced thioredoxin + UTP => dUTP + H2O + Oxidized thioredoxin  (cytosol)
   Genes: 469605.3.peg.568

38. Sulfate Adenylyltransferase, EC 2.7.7.4
   ATP + H+ + sulfate => 5-adenylyl sulfate(2-) + Diphosphate  (cytosol)
   Genes: 469605.7.1127_11.peg or 469605.7.1130_4.peg

39. Thymidylate Synthase, EC 2.1.1.45
   dUMP + 5,10-Methylenetetrahydrofolate => 7,8-Dihydrofolate + dTMP  (cytosol)
   Genes: 469605.7.19_20.peg

40. DTMP Kinase, EC 2.7.4.12, 2.7.4.13, 2.7.4.9
   ATP + dTMP => ADP + dTDP  (cytosol)
   Genes: 469605.3.peg.1755

41. UMP Kinase, EC 2.7.4.14, 2.7.4.22, 2.7.4.4
   ATP + UMP <=> ADP + UDP  (cytosol)
   Genes: 469605.3.peg.1761

42. Uridine triphosphate:AMP phosphotransferase, EC 2.7.4.10
   AMP + UTP <=> ADP + UDP  (cytosol)
   Genes: 469605.7.1804_17.peg

Genes: 469605.7.1804_17.peg, 469605.3.peg.1794, 469605.3.peg.192, 469605.7.285.peg, 469605.3.peg.287, 469605.3.peg.799, 469605.3.peg.1537, 469605.3.peg.1755, 469605.3.peg.1408, 469605.3.peg.1710, 469605.7.1792_17.peg, 469605.7.241_19.peg, 469605.7.242_19.peg, 469605.3.peg.1027, 469605.3.peg.1717, 469605.3.peg.1718, 469605.3.peg.568, 469605.7.1127_11.peg, 469605.7.1130_4.peg, 469605.7.19_20.peg, 469605.3.peg.1761

Subsystem: Nucleotide interconversion